A KEGG organism pathway
Organism: Endomicrobium proavitum (Prokaryotes > Bacteria > Elusimicrobiota > Endomicrobium)
The steps and any description are KEGG's general ones. This genome's genes are matched to them by orthology.

Reactions
  L-Leucine <=> 4-Methyl-2-oxopentanoate. L-Leucine + 2-Oxoglutarate <=> 4-Methyl-2-oxopentanoate + L-Glutamate (R01090, EC 2.6.1.42). Catalysed by branched-chain amino acid aminotransferase: ilvE (Epro_0445).
  Enzyme N6-(dihydrolipoyl)lysine => Enzyme N6-(lipoyl)lysine. Enzyme N6-(dihydrolipoyl)lysine + NAD+ <=> Enzyme N6-(lipoyl)lysine + NADH + H+ (R07618, EC 1.8.1.4). Catalysed by dihydrolipoyl dehydrogenase: Epro_0281.
  L-Valine <=> 3-Methyl-2-oxobutanoic acid. L-Valine + 2-Oxoglutarate <=> 3-Methyl-2-oxobutanoic acid + L-Glutamate (R01214, EC 2.6.1.42). Catalysed by branched-chain amino acid aminotransferase: ilvE.
  L-Isoleucine <=> (S)-3-Methyl-2-oxopentanoic acid. L-Isoleucine + 2-Oxoglutarate <=> (S)-3-Methyl-2-oxopentanoic acid + L-Glutamate (R02199, EC 2.6.1.42). Catalysed by branched-chain amino acid aminotransferase: ilvE.

The pathway described above: Valine, leucine and isoleucine degradation - Endomicrobium proavitum
KEGG pathway epo00280
Class: Metabolism > Amino acid metabolism
